A KEGG organism pathway
Organism: Humibacter ginsenosidimutans (Prokaryotes > Bacteria > Actinomycetota > Humibacter)
The steps and any description are KEGG's general ones. This genome's genes are matched to them by orthology.
Only part of this genome's gene assignments is listed here.

Reaction sequence 1:
1) L-Glutamate => L-Glutamyl 5-phosphate. ATP + L-Glutamate <=> ADP + L-Glutamyl 5-phosphate (R00239, EC 2.7.2.11). Catalysed by glutamate 5-kinase: proB (FPZ11_03645).
2) L-Glutamyl 5-phosphate => L-Glutamate 5-semialdehyde. L-Glutamate 5-semialdehyde + Orthophosphate + NADP+ <=> L-Glutamyl 5-phosphate + NADPH + H+ (R03313, EC 1.2.1.41). Catalysed by glutamate-5-semialdehyde dehydrogenase: FPZ11_03640.
3) L-Glutamate 5-semialdehyde <=> (S)-1-Pyrroline-5-carboxylate. L-Glutamate 5-semialdehyde <=> (S)-1-Pyrroline-5-carboxylate + H2O (R03314). Non-enzymatic.
4) (S)-1-Pyrroline-5-carboxylate <=> L-Proline. L-Proline + NADP+ <=> (S)-1-Pyrroline-5-carboxylate + NADPH + H+ (R01251, EC 1.5.1.2). Catalysed by pyrroline-5-carboxylate reductase: FPZ11_15945.

Reaction sequence 2:
1) L-Proline => (S)-1-Pyrroline-5-carboxylate. L-Proline + Quinone <=> (S)-1-Pyrroline-5-carboxylate + Hydroquinone (R01253, EC 1.5.5.2). Catalysed by RHH-type transcriptional regulator, proline utilization regulon repressor / proline dehydrogenase / delta 1-pyrroline-5-carboxylate dehydrogenase: FPZ11_13830.
2) (S)-1-Pyrroline-5-carboxylate <=> L-Glutamate 5-semialdehyde. L-Glutamate 5-semialdehyde <=> (S)-1-Pyrroline-5-carboxylate + H2O (R03314). Non-enzymatic.
3) L-Glutamate 5-semialdehyde => L-Glutamate. L-Glutamate 5-semialdehyde + NADP+ + H2O <=> L-Glutamate + NADPH + H+ (R13148, EC 1.2.1.88). Catalysed by RHH-type transcriptional regulator, proline utilization regulon repressor / proline dehydrogenase / delta 1-pyrroline-5-carboxylate dehydrogenase: FPZ11_13830.

Reaction sequence 3:
1) L-Ornithine <=> L-Glutamate 5-semialdehyde. L-Ornithine + 2-Oxoglutarate <=> L-Glutamate 5-semialdehyde + L-Glutamate (R00667, EC 2.6.1.13). Catalysed by ornithine--oxo-acid transaminase: rocD (FPZ11_13870).
2) L-Glutamate 5-semialdehyde <=> (S)-1-Pyrroline-5-carboxylate. L-Glutamate 5-semialdehyde <=> (S)-1-Pyrroline-5-carboxylate + H2O (R03314). Non-enzymatic.
3) (S)-1-Pyrroline-5-carboxylate <=> L-Proline. L-Proline + NAD+ <=> (S)-1-Pyrroline-5-carboxylate + NADH + H+ (R01248, EC 1.5.1.2). Catalysed by pyrroline-5-carboxylate reductase: FPZ11_15945. Alternatively: Reaction R01251 (FPZ11_15945), as in step 4 of reaction sequence 1.
4) L-Proline => (S)-1-Pyrroline-5-carboxylate. Reaction R01253 (FPZ11_13830), as in step 1 of reaction sequence 2.

Reaction sequence 4 (genes listed for only part of it):
1) L-Arginine => L-Ornithine. L-Arginine + H2O <=> L-Ornithine + Urea (R00551, EC 3.5.3.1). Catalysed by arginase: FPZ11_18760. Alternatively: L-Arginine + 2 H2O <=> L-Ornithine + CO2 + 2 Ammonia (R13308, EC 3.5.3.27). Catalysed by arginine dihydrolase: FPZ11_13865.
2) L-Ornithine => Putrescine. Reaction R00670.

Further reactions:
* 4-Guanidinobutanamide => 4-Guanidinobutanoate. 4-Guanidinobutanamide + H2O <=> 4-Guanidinobutanoate + Ammonia (R03180, EC 3.5.1.4). Catalysed by amidase: FPZ11_07495, FPZ11_18735.
* Agmatine => N-Carbamoylputrescine. Agmatine + H2O <=> N-Carbamoylputrescine + Ammonia (R01416, EC 3.5.3.12). Catalysed by agmatine deiminase: FPZ11_15425.
* Putrescine => 4-Aminobutyraldehyde. Putrescine + Oxygen + H2O <=> 4-Aminobutyraldehyde + Ammonia + Hydrogen peroxide (R01151, EC 1.4.3.10). Catalysed by putrescine oxidase: FPZ11_15465.
* Putrescine => N-Acetylputrescine. Acetyl-CoA + Putrescine <=> CoA + N-Acetylputrescine (R01154, EC 2.3.1.57). Catalysed by diamine N-acetyltransferase: FPZ11_08890.
* L-Glutamate 5-semialdehyde => L-Glutamate. L-Glutamate 5-semialdehyde + NAD+ + H2O <=> L-Glutamate + NADH + H+ (R00245, EC 1.2.1.88). Catalysed by RHH-type transcriptional regulator, proline utilization regulon repressor / proline dehydrogenase / delta 1-pyrroline-5-carboxylate dehydrogenase: FPZ11_13830.
* (S)-1-Pyrroline-5-carboxylate => L-Glutamate. (S)-1-Pyrroline-5-carboxylate + NAD+ + 2 H2O <=> L-Glutamate + NADH + H+ (R00707, EC 1.2.1.88). Catalysed by RHH-type transcriptional regulator, proline utilization regulon repressor / proline dehydrogenase / delta 1-pyrroline-5-carboxylate dehydrogenase: FPZ11_13830.
* L-1-Pyrroline-3-hydroxy-5-carboxylate => Hydroxyproline. Hydroxyproline + NAD+ <=> L-1-Pyrroline-3-hydroxy-5-carboxylate + NADH + H+ (R03291, EC 1.5.1.2). Catalysed by pyrroline-5-carboxylate reductase: FPZ11_15945.
* L-1-Pyrroline-3-hydroxy-5-carboxylate => Hydroxyproline. Hydroxyproline + NADP+ <=> L-1-Pyrroline-3-hydroxy-5-carboxylate + NADPH + H+ (R03293, EC 1.5.1.2). Catalysed by pyrroline-5-carboxylate reductase: FPZ11_15945.
* L-4-Hydroxyglutamate semialdehyde => L-erythro-4-Hydroxyglutamate. L-erythro-4-Hydroxyglutamate + NADH + H+ <=> L-4-Hydroxyglutamate semialdehyde + NAD+ + H2O (R05051, EC 1.2.1.88). Catalysed by RHH-type transcriptional regulator, proline utilization regulon repressor / proline dehydrogenase / delta 1-pyrroline-5-carboxylate dehydrogenase: FPZ11_13830.
* L-1-Pyrroline-3-hydroxy-5-carboxylate => L-erythro-4-Hydroxyglutamate. L-1-Pyrroline-3-hydroxy-5-carboxylate + NAD+ + 2 H2O <=> L-erythro-4-Hydroxyglutamate + NADH + H+ (R04444, EC 1.2.1.88). Catalysed by RHH-type transcriptional regulator, proline utilization regulon repressor / proline dehydrogenase / delta 1-pyrroline-5-carboxylate dehydrogenase: FPZ11_13830.
* L-1-Pyrroline-3-hydroxy-5-carboxylate => L-erythro-4-Hydroxyglutamate. L-1-Pyrroline-3-hydroxy-5-carboxylate + NADP+ + 2 H2O <=> L-erythro-4-Hydroxyglutamate + NADPH + H+ (R04445, EC 1.2.1.88). Catalysed by RHH-type transcriptional regulator, proline utilization regulon repressor / proline dehydrogenase / delta 1-pyrroline-5-carboxylate dehydrogenase: FPZ11_13830.

This pathway is Arginine and proline metabolism - Humibacter ginsenosidimutans.
KEGG pathway huw00330
Class: Metabolism > Amino acid metabolism

Modules complete in this genome:
* Proline biosynthesis, glutamate => proline (M00015)
* Proline degradation, proline => glutamate (M00970)
